Target: hsa-miR-196a-5p
Organism: Homo sapiens
Evidence: text mining, prediction, high-throughput screens or automatic expansion of pathway diagrams; not curated as such by hand
Identifier: MIMAT0000226

Text-mined or predicted regulation:
Transcription factors without a cited paper, each regulates transcription of hsa-miR-196a-5p: CTBP2, SUZ12 [ENCODE]